trans, trans-farnesyl diphosphate biosynthesis

Organism: Eutrema salsugineum
Source: EsalsugineumCyc enzyme list, placed on PMN pathways by enzyme name (computationally predicted pathway/genome database)

Steps:
1. prenyl diphosphate <=> 3-methylbut-3-en-1-yl diphosphate (EC 5.3.3.2; IPPISOM-RXN)
   enzyme: isopentenyl-diphosphate Delta-isomerase, encoded by THHALV10020933M.G, THHALV10014571M.G, THHALV10018131M.G
2. prenyl diphosphate + 3-methylbut-3-en-1-yl diphosphate => geranyl diphosphate + diphosphate (EC 2.5.1.1; GPPSYN-RXN)
   enzyme: geranyl diphosphate synthase, encoded by THHALV10022745M.G, THHALV10022750M.G, THHALV10000912M.G, THHALV10021022M.G, THHALV10022044M.G, THHALV10022318M.G, THHALV10000201M.G, THHALV10022207M.G, THHALV10025481M.G, THHALV10016708M.G, THHALV10025643M.G
3. geranyl diphosphate + 3-methylbut-3-en-1-yl diphosphate => (2E,6E)-farnesyl diphosphate + diphosphate (EC 2.5.1.10; FPPSYN-RXN)
   enzyme: farnesyl diphosphate synthase, encoded by THHALV10022745M.G, THHALV10022750M.G, THHALV10000912M.G, THHALV10021022M.G, THHALV10022044M.G, THHALV10022318M.G, THHALV10000201M.G, THHALV10022207M.G, THHALV10025481M.G, THHALV10025643M.G
   follows step 1

Genes (14): THHALV10020933M.G, THHALV10014571M.G, THHALV10018131M.G, THHALV10022745M.G, THHALV10022750M.G, THHALV10000912M.G, THHALV10021022M.G, THHALV10022044M.G, THHALV10022318M.G, THHALV10000201M.G, THHALV10022207M.G, THHALV10025481M.G, THHALV10016708M.G, THHALV10025643M.G

Identifier: PWY-5123
Synonyms: FPP biosynthesis
Pathway class: All-Trans-Farnesyl-PP-Biosynthesis
Part of: superpathway of geranylgeranyldiphosphate biosynthesis I (via mevalonate); superpathway of geranylgeranyl diphosphate biosynthesis II (via MEP)
Linked pathways: prenyl diphosphate -> methylerythritol phosphate pathway I
Evidence in the reference record: experimental

Summary (from the reference record of this pathway):
General Information: Farnesyl pyrophosphate (FPP) is a crucial compound involved in the biosynthesis of a variety of terpenoids including sesquiterpenoids and sterols. Moreover, FPP is also used in posttranslational modifications of proteins (farnesylation) which is believed to act as a membrane attachment device. The biosynthesis of FPP is largely thought to occur in the cytosol where sesquiterpenoids and sterols are produced. This cytosolic FPP is synthesized from the condensation of DMAPP (dimethylallyl pyrophosphate) and two molecules of IPP (isopentenyl pyrophosphate) originating from the mevalonate pathway I [PMID 16179482, 11289612]. However, FPP is also found in other plant organelles (plastids and mitochondria [PMID 14630967, 16179482]) where IPP and DMAPP may also originate from the methylerythritol phosphate pathway I instead of the mevalonate pathway. The synthesis of FPP is the result of two head-to-tail condensation reactions: first GPP (geranyl pyrophosphate) is formed from the condensation of DMAPP and IPP; another IPP molecule is then added to form FPP.
